4-aminobutanoate degradation in Prunus yedoensis var. nudiflora

Class: Amino-acid degradation. Proteins placed by automatic annotation (unreviewed entries).

Member: succinate-semialdehyde dehydrogenase (NAD(+)) (EC 1.2.1.24); succinate-semialdehyde dehydrogenase [NAD(P)(+)] (EC 1.2.1.16). Genes: Pyn_40726 (A0A314ZBC2)
  succinate semialdehyde + NAD(+) + H2O = succinate + NADH + 2 H(+) [RHEA:13217]
